Organism: Canis lupus familiaris
Source: Rat Genome Database Pathway Ontology annotations
Evidence codes: ISO sequence orthology

Genes annotated directly: ISO from SMPDB (32):
ATP1B2, SLC7A7, SLC12A3, SLC22A6, SLC7A8, SLC3A2, ATP1A1, SCNN1G, SLC1A1, ATP1B3, SCNN1D, SLC6A20, SLC12A6, SCNN1B, NR3C2, FXYD2, AQP2, SLC14A2, SCNN1A, SLC7A6, SLC7A9, SLC12A1, AQP1, SLC22A2, ATP1B1,
ATP1A4, SLC3A1, AQP3, ATP1B4, SLC38A4, SLC7A5, ATP1A3

Pathway: hydrochlorothiazide pharmacodynamics pathway
The pathway of hydrochlorothiazide-target interaction and of the biochemical or physiological responses to drug. The drug reduces sodium reabsorption in the distal convoluted tubule of kidney nephron. Genetic variations can cause differences in the response of the organism to the drug.
Identifier: PW:0002005
Parent terms: is a hydrochlorothiazide drug pathway
